1795827.3 (emmamglass/ProbioticsAndWomensHealth): Ethylbenzene degradation
Organism: Eikenella longinqua
4 reactions and 1 gene.
The model file names no subsystems; reactions are grouped by the subsystem or pathway that their identifiers have in BiGG, VMH, KEGG or MetaCyc, so a group may be only a fragment of its pathway.
Identifiers like ebt:EBL_c34260 are KEGG genes, often of other species, which seem to stand in for this genome's matching genes.

1. rxn03724 (rxn03724_c), EC 1.14.12.12
   Ethylenzene → Styrene + 2 H+  (cytosol)
   Genes: ebt:EBL_c34260

2. rxn11656 (rxn11656_c), EC 1.14.12.12
   NADH + O2 + H+ + Ethylenzene → (S)-1-Phenylethanol + H2O + NAD  (cytosol)
   Genes: ebt:EBL_c34260

3. rxn11657 (rxn11657_c), EC 1.14.12.12
   NADH + O2 + H+ + (S)-1-Phenylethanol → Acetophenone + 2 H2O + NAD  (cytosol)
   Genes: ebt:EBL_c34260

4. rxn03727 (rxn03727_c), EC 1.14.12.12
   O2 + 2 Acetophenone → 2 2-Hydroxyacetophenone  (cytosol)
   Genes: ebt:EBL_c34260